Clusters of the STRING functional association network
Organism: Oryza meridionalis

Selenoamino acid metabolism, and Aminoacyl-tRNA synthetase, class Ia, anticodon-binding: A0A0E0BW77, A0A0E0BX99, A0A0E0BYC9, A0A0E0C0J9, A0A0E0C9J9, A0A0E0CE14, A0A0E0CFC4, A0A0E0CGT3, A0A0E0CKC8, A0A0E0CNL9, A0A0E0CPX1, A0A0E0CS75, A0A0E0CU00, A0A0E0D047, A0A0E0D3B6, A0A0E0D4W5, A0A0E0DC79, A0A0E0DMI2, A0A0E0DMW5, A0A0E0DVF6, A0A0E0E2D4, A0A0E0E4C0, A0A0E0E7R2, A0A0E0E7T2, A0A0E0E8N4, A0A0E0END0, A0A0E0ERQ4, A0A0E0ESD2, A0A0E0EX32, A0A0E0EXG7, A0A0E0EZP3, A0A0E0FBT4
Selenoamino acid metabolism, and Methionyl/Leucyl tRNA synthetase: A0A0E0BW77, A0A0E0BX99, A0A0E0BYC9, A0A0E0C0J9, A0A0E0C9J9, A0A0E0CE14, A0A0E0CFC4, A0A0E0CGT3, A0A0E0CKC8, A0A0E0CNL9, A0A0E0CPX1, A0A0E0CS75, A0A0E0CU00, A0A0E0D3B6, A0A0E0DC79, A0A0E0DMI2, A0A0E0DMW5, A0A0E0E2D4, A0A0E0E4C0, A0A0E0E7R2, A0A0E0E7T2, A0A0E0E8N4, A0A0E0ERQ4, A0A0E0ESD2, A0A0E0EX32, A0A0E0EXG7, A0A0E0FBT4
Selenoamino acid metabolism, and tRNA-binding domain: A0A0E0BW77, A0A0E0BYC9, A0A0E0C0J9, A0A0E0C9J9, A0A0E0CFC4, A0A0E0CGT3, A0A0E0CNL9, A0A0E0CS75, A0A0E0D3B6, A0A0E0DC79, A0A0E0DMI2, A0A0E0DMW5, A0A0E0E2D4, A0A0E0E4C0, A0A0E0E7T2, A0A0E0E8N4, A0A0E0ERQ4, A0A0E0ESD2, A0A0E0EX32, A0A0E0EXG7, A0A0E0FBT4
Aminoacyl-tRNA synthetase, class I, conserved site, and lysyl-tRNA aminoacylation: A0A0E0BW77, A0A0E0C9J9, A0A0E0CS75, A0A0E0D3B6, A0A0E0DMI2, A0A0E0DMW5, A0A0E0E4C0, A0A0E0ERQ4, A0A0E0EX32, A0A0E0EXG7, A0A0E0FBT4
tRNA synthetases class I (M), and prolyl-tRNA aminoacylation: A0A0E0E4C0, A0A0E0ERQ4, A0A0E0EX32, A0A0E0EXG7, A0A0E0FBT4
Selenoamino acid metabolism: A0A0E0BYC9, A0A0E0C0J9, A0A0E0CFC4, A0A0E0CGT3, A0A0E0CNL9, A0A0E0DC79, A0A0E0E2D4, A0A0E0E7T2, A0A0E0E8N4, A0A0E0ESD2
Selenoamino acid metabolism: A0A0E0C0J9, A0A0E0CGT3, A0A0E0E2D4, A0A0E0E7T2, A0A0E0E8N4
Mixed, incl. Arabinan metabolic process, and Flowering: A0A0E0D3C7, A0A0E0D7N8, A0A0E0DDQ2, A0A0E0DPR0, A0A0E0DVY6
Serine-tRNA ligase, type1, and Phenylalanyl-tRNA synthetase: A0A0E0CWP6, A0A0E0D5V9, A0A0E0EXH4, A0A0E0F7I5, A0A0E0FCT4
CTP synthase activity, and Sigma factor activity: A0A0E0C7U1, A0A0E0CFV1, A0A0E0CJA7, A0A0E0D1P3, A0A0E0D6G6, A0A0E0D6H4, A0A0E0D6H5, A0A0E0D6I2, A0A0E0D6I5, A0A0E0DV10, A0A0E0EIC4, A0A0E0EPX1
Mixed, incl. Sigma factor activity, and Elongation factor 4: A0A0E0CFV1, A0A0E0D1P3, A0A0E0D6I2, A0A0E0D6I5, A0A0E0EIC4, A0A0E0EPX1
Mixed, incl. Peptidyl-tRNA hydrolase, and YchF, N-terminal: A0A0E0C6H0, A0A0E0CBA5, A0A0E0D0F9, A0A0E0D0J4, A0A0E0D7P9, A0A0E0D8Y0, A0A0E0DQU8, A0A0E0DTY3, A0A0E0DVB6, A0A0E0E8I2, A0A0E0EIY5
RF-1 domain, and YchF, N-terminal: A0A0E0CBA5, A0A0E0D0J4, A0A0E0D8Y0, A0A0E0DQU8, A0A0E0EIY5
Mixed, incl. Receptor-like protein 23-like, and Domain of unknown function DUF4220: A0A0E0BXH4, A0A0E0CH78, A0A0E0D7I7, A0A0E0EJ03, A0A0E0EYG2
Mixed, incl. Lipid A metabolic process, and RRF superfamily: A0A0E0BY32, A0A0E0C5G3, A0A0E0C7D1, A0A0E0C7T7, A0A0E0CAI5, A0A0E0CB30, A0A0E0CB32, A0A0E0CDC5, A0A0E0CFW8, A0A0E0CTA3, A0A0E0CXC4, A0A0E0D630, A0A0E0DDN5, A0A0E0DFJ4, A0A0E0DTQ8, A0A0E0E774, A0A0E0EDC1
RRF superfamily, and Dehydrodolichyl diphosphate synthase activity: A0A0E0CB30, A0A0E0CB32, A0A0E0CDC5, A0A0E0DDN5, A0A0E0DFJ4, A0A0E0EDC1
Lipid A metabolic process, and SIS domain: A0A0E0BY32, A0A0E0C7D1, A0A0E0C7T7, A0A0E0CFW8, A0A0E0CTA3, A0A0E0CXC4, A0A0E0E774
Strictosidine synthase activity, and Exonuclease domain in DNA-polymerase alpha and epsilon chain, ribonuclease T and other exonucleases: A0A0E0BVU1, A0A0E0C6L3, A0A0E0C918, A0A0E0C921, A0A0E0C922, A0A0E0CB20, A0A0E0CK71, A0A0E0CQG8, A0A0E0CTD0, A0A0E0CTD2, A0A0E0CTD3, A0A0E0CTD5, A0A0E0CTD6, A0A0E0CU60, A0A0E0CU74, A0A0E0CUQ0, A0A0E0CYE3, A0A0E0D158, A0A0E0D6V7, A0A0E0DC80, A0A0E0DFC8, A0A0E0DFC9, A0A0E0DIK6, A0A0E0DJ87, A0A0E0ECR5, A0A0E0ECR6, A0A0E0EEA1, A0A0E0EIJ9, A0A0E0EL23, A0A0E0EM24, A0A0E0ERM2, A0A0E0ERM3, A0A0E0ERN2, A0A0E0F0J1, A0A0E0F9F6, A0A0E0F9Z1, A0A0E0FAD1, A0A0E0FEV3
Strictosidine synthase activity, and Exonuclease domain in DNA-polymerase alpha and epsilon chain, ribonuclease T and other exonucleases: A0A0E0BVU1, A0A0E0C6L3, A0A0E0C918, A0A0E0C921, A0A0E0C922, A0A0E0CK71, A0A0E0CQG8, A0A0E0CTD0, A0A0E0CTD3, A0A0E0CTD6, A0A0E0CU60, A0A0E0CU74, A0A0E0CUQ0, A0A0E0CYE3, A0A0E0D158, A0A0E0DC80, A0A0E0DFC8, A0A0E0DFC9, A0A0E0DIK6, A0A0E0DJ87, A0A0E0ECR6, A0A0E0EEA1, A0A0E0EIJ9, A0A0E0EL23, A0A0E0EM24, A0A0E0ERM2, A0A0E0ERM3, A0A0E0ERN2, A0A0E0F0J1, A0A0E0F9F6, A0A0E0F9Z1, A0A0E0FAD1, A0A0E0FEV3
Strictosidine synthase activity, and Exonuclease domain in DNA-polymerase alpha and epsilon chain, ribonuclease T and other exonucleases: A0A0E0BVU1, A0A0E0C6L3, A0A0E0C918, A0A0E0C921, A0A0E0C922, A0A0E0CK71, A0A0E0CQG8, A0A0E0CTD0, A0A0E0CTD3, A0A0E0CTD6, A0A0E0DC80, A0A0E0DFC8, A0A0E0DIK6, A0A0E0DJ87, A0A0E0EEA1, A0A0E0EIJ9, A0A0E0EL23, A0A0E0EM24, A0A0E0ERM2, A0A0E0ERM3, A0A0E0ERN2, A0A0E0F0J1, A0A0E0F9Z1, A0A0E0FAD1, A0A0E0FEV3
Exonuclease domain in DNA-polymerase alpha and epsilon chain, ribonuclease T and other exonucleases, and Strictosidine synthase activity: A0A0E0BVU1, A0A0E0C6L3, A0A0E0C918, A0A0E0C922, A0A0E0CK71, A0A0E0CQG8, A0A0E0DC80, A0A0E0DFC8, A0A0E0DIK6, A0A0E0DJ87, A0A0E0EEA1, A0A0E0EL23, A0A0E0ERM2, A0A0E0ERM3, A0A0E0ERN2, A0A0E0F0J1, A0A0E0F9Z1, A0A0E0FAD1, A0A0E0FEV3
Exonuclease domain in DNA-polymerase alpha and epsilon chain, ribonuclease T and other exonucleases, and Strictosidine synthase activity: A0A0E0C922, A0A0E0CK71, A0A0E0CQG8, A0A0E0DC80, A0A0E0DJ87, A0A0E0EL23, A0A0E0ERM2, A0A0E0ERN2, A0A0E0F0J1, A0A0E0F9Z1, A0A0E0FAD1, A0A0E0FEV3
Exonuclease domain in DNA-polymerase alpha and epsilon chain, ribonuclease T and other exonucleases: A0A0E0C922, A0A0E0CK71, A0A0E0DC80, A0A0E0DJ87, A0A0E0EL23, A0A0E0FAD1
Mixed, incl. PAN/Apple domain, and Glycosyl transferase family 21: A0A0E0C5U2, A0A0E0CAW4, A0A0E0CPC4, A0A0E0CSG2, A0A0E0CSU5, A0A0E0D1B8, A0A0E0DC68, A0A0E0DC71, A0A0E0DG79, A0A0E0DPE5, A0A0E0DXD5, A0A0E0E2S8, A0A0E0EE78, A0A0E0EHC7, A0A0E0EX49, A0A0E0F6P5, A0A0E0F7P3, A0A0E0FA37, A0A0E0FA69, A0A0E0FA77, A0A0E0FAB4
Probable RNA and SrmB- binding site of polymerase A, and Dihydrodipicolinate reductase: A0A0E0CU60, A0A0E0CU74, A0A0E0CUQ0, A0A0E0D158, A0A0E0F9F6
Mixed, incl. PAN/Apple domain, and Circadian regulation of translation: A0A0E0C5U2, A0A0E0CPC4, A0A0E0CSU5, A0A0E0DC68, A0A0E0DC71, A0A0E0DG79, A0A0E0DPE5, A0A0E0EE78, A0A0E0EHC7, A0A0E0EX49, A0A0E0F6P5, A0A0E0FA37, A0A0E0FA69, A0A0E0FAB4
Protein methylation, and Tubulin--tyrosine ligase-like protein 12: A0A0E0BW89, A0A0E0C0W5, A0A0E0C6B4, A0A0E0CW13, A0A0E0CW24, A0A0E0CW32, A0A0E0D6V1, A0A0E0DPQ2, A0A0E0EL59, A0A0E0EQV5
Mixed, incl. PAN domain, and Cellular response to salicylic acid stimulus: A0A0E0DC71, A0A0E0DG79, A0A0E0DPE5, A0A0E0EE78, A0A0E0FA37, A0A0E0FAB4
Mixed, incl. Tubulin--tyrosine ligase-like protein 12, and Protein-lysine N-methyltransferase Efm4/METTL10: A0A0E0C6B4, A0A0E0CW13, A0A0E0CW24, A0A0E0CW32, A0A0E0D6V1
Mixed, incl. Pseudouridine synthase, RsuA/RluA-like, and Alpha/beta knot methyltransferases: A0A0E0C7G5, A0A0E0C8C2, A0A0E0CEF9, A0A0E0CHQ6, A0A0E0CIS7, A0A0E0CXB4, A0A0E0CXJ8, A0A0E0CZ47, A0A0E0D4N7, A0A0E0D613, A0A0E0D633, A0A0E0D8K7, A0A0E0D8R1, A0A0E0DBK4, A0A0E0DEF7, A0A0E0DTP8, A0A0E0DZ34, A0A0E0E6F9, A0A0E0E8M1, A0A0E0E928, A0A0E0EE06, A0A0E0EFK7, A0A0E0EFX9, A0A0E0EGV3, A0A0E0ENA5, A0A0E0EPB0, A0A0E0EXU7, A0A0E0F5F9, A0A0E0F6M9, A0A0E0F7C1
Mixed, incl. Enzyme-directed rRNA pseudouridine synthesis, and GTP-binding protein, ribosome biogenesis, YsxC: A0A0E0C7G5, A0A0E0C8C2, A0A0E0CEF9, A0A0E0CHQ6, A0A0E0CXB4, A0A0E0CXJ8, A0A0E0D4N7, A0A0E0D8R1, A0A0E0DTP8, A0A0E0DZ34, A0A0E0E6F9, A0A0E0E8M1, A0A0E0EE06, A0A0E0EFK7, A0A0E0EFX9, A0A0E0F5F9, A0A0E0F6M9
Mixed, incl. GTP-binding protein, ribosome biogenesis, YsxC, and SpoU rRNA Methylase family: A0A0E0C7G5, A0A0E0C8C2, A0A0E0CHQ6, A0A0E0CXJ8, A0A0E0D4N7, A0A0E0D8R1, A0A0E0DTP8, A0A0E0DZ34, A0A0E0E6F9, A0A0E0EE06, A0A0E0F5F9, A0A0E0F6M9
Mixed, incl. Pseudouridine synthase, TruD, and Regulation of ribosome biogenesis: A0A0E0D4N7, A0A0E0D8R1, A0A0E0DTP8, A0A0E0F5F9, A0A0E0F6M9
Mixed, incl. tRNA methylthiolation, and Alpha/beta knot methyltransferases: A0A0E0CIS7, A0A0E0D613, A0A0E0D633, A0A0E0D8K7, A0A0E0DBK4, A0A0E0DEF7, A0A0E0E928, A0A0E0EGV3, A0A0E0ENA5, A0A0E0EXU7, A0A0E0F7C1
Alpha/beta knot methyltransferases, and PP-loop family: A0A0E0CIS7, A0A0E0D633, A0A0E0ENA5, A0A0E0EXU7, A0A0E0F7C1
Interferon-related developmental regulator, and E3 Ubiquitin ligase: A0A0E0CI09, A0A0E0CI11, A0A0E0CW22, A0A0E0DTF9, A0A0E0E3W9, A0A0E0EDT3, A0A0E0EF98, A0A0E0EMM7
Small nuclear ribonucleoprotein complex, and Abscisic acid-activated signaling pathway involved in stomatal movement: A0A0E0BYT8, LSM4, A0A0E0C0B4, LSM3, A0A0E0CB08, A0A0E0CDE2, A0A0E0CEU5, A0A0E0CF98, A0A0E0CFK4, A0A0E0CGJ9, A0A0E0CHK5, A0A0E0CHP6, A0A0E0CIF1, A0A0E0CIG7, A0A0E0CKH5, A0A0E0CKZ3, A0A0E0CL02, A0A0E0CML6, A0A0E0CNC6, A0A0E0CTE8, A0A0E0CXS4, A0A0E0CZA5, A0A0E0CZJ9, A0A0E0CZW6, A0A0E0D0E2, A0A0E0D0M4, A0A0E0D231, A0A0E0D5Q9, A0A0E0D8M4, A0A0E0D8M5, A0A0E0DF68, A0A0E0DGX1, A0A0E0DJK7, A0A0E0DMI6, A0A0E0DPR7, A0A0E0DQM3, LSM5, LSM8, A0A0E0E3S1, A0A0E0E4K5, A0A0E0E5F1, A0A0E0E7V1, A0A0E0E8X6, A0A0E0EHW1, A0A0E0EI03, A0A0E0EI70, A0A0E0EIL5, A0A0E0EM34, A0A0E0EPW3, A0A0E0ERT0, A0A0E0ES25, A0A0E0ETS3, A0A0E0EYL9, A0A0E0EZ61, A0A0E0F5Y9
U2 snRNP, and Abscisic acid-activated signaling pathway involved in stomatal movement: A0A0E0CB08, A0A0E0CDE2, A0A0E0CEU5, A0A0E0CF98, A0A0E0CFK4, A0A0E0CGJ9, A0A0E0CHP6, A0A0E0CIF1, A0A0E0CIG7, A0A0E0CKH5, A0A0E0CML6, A0A0E0CNC6, A0A0E0CTE8, A0A0E0CXS4, A0A0E0CZA5, A0A0E0CZJ9, A0A0E0CZW6, A0A0E0D0E2, A0A0E0D231, A0A0E0D5Q9, A0A0E0D8M5, A0A0E0DF68, A0A0E0DJK7, A0A0E0DPR7, A0A0E0DQM3, A0A0E0E5F1, A0A0E0E7V1, A0A0E0E8X6, A0A0E0EHW1, A0A0E0EI70, A0A0E0EM34, A0A0E0ETS3, A0A0E0EYL9, A0A0E0F5Y9
U2 snRNP, and Abscisic acid-activated signaling pathway involved in stomatal movement: A0A0E0CB08, A0A0E0CDE2, A0A0E0CEU5, A0A0E0CF98, A0A0E0CGJ9, A0A0E0CHP6, A0A0E0CIF1, A0A0E0CIG7, A0A0E0CKH5, A0A0E0CML6, A0A0E0CNC6, A0A0E0CTE8, A0A0E0CXS4, A0A0E0CZA5, A0A0E0CZW6, A0A0E0D0E2, A0A0E0D231, A0A0E0D5Q9, A0A0E0D8M5, A0A0E0DF68, A0A0E0DJK7, A0A0E0DPR7, A0A0E0DQM3, A0A0E0E5F1, A0A0E0E7V1, A0A0E0EHW1, A0A0E0EI70, A0A0E0EM34, A0A0E0ETS3
U2 snRNP, and Sm-like protein Lsm6/SmF: A0A0E0CB08, A0A0E0CDE2, A0A0E0CF98, A0A0E0CGJ9, A0A0E0CHP6, A0A0E0CIF1, A0A0E0CIG7, A0A0E0CKH5, A0A0E0CTE8, A0A0E0CZA5, A0A0E0CZW6, A0A0E0D5Q9, A0A0E0D8M5, A0A0E0DF68, A0A0E0DJK7, A0A0E0DQM3, A0A0E0E5F1, A0A0E0E7V1, A0A0E0EHW1, A0A0E0EI70, A0A0E0EM34
